N-acetylneuraminate degradation in Chitinophaga parva

Class: Amino-sugar metabolism. Proteins placed by automatic annotation (unreviewed entries).

Sub-pathway: D-fructose 6-phosphate from N-acetylneuraminate
Step 5 of 5: glucosamine-6-phosphate deaminase (EC 3.5.99.6). Genes: nagB (DCC81_08930, A0A2T7BPF3)
  alpha-D-glucosamine 6-phosphate + H2O = beta-D-fructose 6-phosphate + NH4(+) [RHEA:12172]
